Organism: Salipaludibacillus aurantiacus. Proteins placed by automatic annotation (unreviewed entries).

Sub-pathway: D-alanine from L-alanine
Step 1 of 1: alanine racemase (EC 5.1.1.1). Genes: SAMN05518684_11924 (A0A1H9WQY9)
  L-alanine = D-alanine [RHEA:20249]

Pathway: D-alanine biosynthesis (amino-acid biosynthesis) in Salipaludibacillus aurantiacus.
